UMP biosynthesis via de novo pathway in Hanseniaspora osmophila

Class: Pyrimidine metabolism. Proteins placed by automatic annotation (unreviewed entries).

Sub-pathway: (S)-dihydroorotate from bicarbonate
Step 2 of 3: aspartate carbamoyltransferase (EC 2.1.3.2); carbamoyl-phosphate synthase (glutamine-hydrolyzing) (EC 6.3.5.5); carbamoyl-phosphate synthase (ammonia) (EC 6.3.4.16); glutaminase (EC 3.5.1.2). Genes: AWRI3579_g970 (A0A1E5RNR6)
  carbamoyl phosphate + L-aspartate = N-carbamoyl-L-aspartate + phosphate + H(+) [RHEA:20013]
  hydrogencarbonate + L-glutamine + 2 ATP + H2O = carbamoyl phosphate + L-glutamate + 2 ADP + phosphate + 2 H(+) [RHEA:18633]
  hydrogencarbonate + NH4(+) + 2 ATP = carbamoyl phosphate + 2 ADP + phosphate + 2 H(+) [RHEA:18029]
  L-glutamine + H2O = L-glutamate + NH4(+) [RHEA:15889]

Sub-pathway: orotate from (S)-dihydroorotate (quinone route)
Step 1 of 1: dihydroorotate dehydrogenase (quinone) (EC 1.3.5.2). Genes: AWRI3579_g2928 (A0A1E5RA74)
  (S)-dihydroorotate + a quinone = orotate + a quinol [RHEA:30187]

Sub-pathway: UMP from orotate
Step 2 of 2: orotidine-5'-phosphate decarboxylase (EC 4.1.1.23). Genes: AWRI3579_g99 (A0A1E5S0B5)
  orotidine 5'-phosphate + H(+) = UMP + CO2 [RHEA:11596]

Not placed at a step:
Other members. Genes: AWRI3579_g1222 (A0A1E5RHS5), AWRI3579_g273 (A0A1E5RZG9)
